Organism: Capitella teleta. Proteins placed by automatic annotation (unreviewed entries).

Sub-pathway: N-formimidoyl-L-glutamate from L-histidine
Step 1 of 3: histidine ammonia-lyase (EC 4.3.1.3). Genes: CapteG167650 (R7TAK1)
  L-histidine = trans-urocanate + NH4(+) [RHEA:21232]
Step 3 of 3: imidazolonepropionase (EC 3.5.2.7). Genes: CapteG166960 (R7UIN2)
  4-imidazolone-5-propanoate + H2O = N-formimidoyl-L-glutamate [RHEA:23660]

Not placed at a step:
Other members. Genes: CapteG229167 (R7T502), CapteG151128 (R7V4K2)

Pathway: L-histidine degradation into L-glutamate (amino-acid degradation) in Capitella teleta.
